One subsystem of EMBL GEMs Weeksella virosa DSM 16922, a genome-scale metabolic model of Weeksella virosa DSM 16922: 5 reactions and 3 genes.
The model file names no subsystems; reactions are grouped by the subsystem or pathway that their identifiers have in BiGG, VMH, KEGG or MetaCyc, so a group may be only a fragment of its pathway.

1. 3-hydroxyacyl-CoA dehydratase (3-hydroxyisobutyryl-CoA) (mitochondria), EC 4.2.1.17
   H2O + 2-Methylprop-2-enoyl-CoA => (S)-3-Hydroxyisobutyryl-CoA  (cytosol)

2. 2 Methylprop 2 enoyl CoA  2 Methylbut 2 enoyl CoA, EC 4.2.1.17
   H2O + Trans-2-Methylbut-2-enoyl-CoA <=> (S)-3-Hydroxy-2-methylbutyryl-CoA  (cytosol)
   Genes: WP_013598028.1

3. 3 hydroxyacyl CoA dehydrogenase  2 Methylacetoacetyl CoA, EC 1.1.1.35
   NAD+ + (S)-3-Hydroxy-2-methylbutyryl-CoA <=> H+ + NADH + 2-Methyl-3-acetoacetyl-CoA  (cytosol)
   Genes: WP_013597511.1

4. 2-Methylacetyl-CoA thiolase, EC 2.3.1.9
   CoA + 2-Methyl-3-acetoacetyl-CoA => Acetyl-CoA + Propanoyl-CoA  (cytosol)
   Genes: WP_013597510.1

5. 2-oxoisovalerate dehydrogenase (acylating; 3-methyl-2-oxopentanoate), EC 1.2.1.25
   (S)-3-Methyl-2-oxopentanoate + CoA + NAD+ => CO2 + NADH + 2-Methylbutanoyl-CoA  (cytosol)

Genes: WP_013598028.1, WP_013597511.1, WP_013597510.1

Subsystem: Valine, leucine and isoleucine degradation